Organism: Trochodendron aralioides
Source: MapMan bin assignment (PLAZA 5.0)

Beta-ring (2):
TAR375G0737, TAR374G0285

Beta-ring (1):
TAR362G0187

Epsilon-ring (1):
TAR623G0464

MapMan bin: Secondary metabolism > terpenoids > carotenoid biosynthesis > xanthophylls > carotenoid hydroxylase activities
Identifier: 9.1.6.2.1
Parent bin: Secondary metabolism > terpenoids > carotenoid biosynthesis > xanthophylls
Child terms with annotated genes: Secondary metabolism > terpenoids > carotenoid biosynthesis > xanthophylls > carotenoid hydroxylase activities > carotenoid beta-ring hydroxylase (BCH) (2); Secondary metabolism > terpenoids > carotenoid biosynthesis > xanthophylls > carotenoid hydroxylase activities > carotenoid beta-ring hydroxylase (LUT5) (1); Secondary metabolism > terpenoids > carotenoid biosynthesis > xanthophylls > carotenoid hydroxylase activities > carotenoid epsilon-ring hydroxylase (LUT1) (1)
